Glycerophospholipid metabolism in Halanaeroarchaeum sulfurireducens

Class: Membrane lipid metabolism. Proteins placed by automatic annotation (unreviewed entries).

Member: geranylgeranylglycerol-phosphate geranylgeranyltransferase (EC 2.5.1.42). Genes: HLASF_1077 (A0A0F7PBM8)
  sn-3-O-(geranylgeranyl)glycerol 1-phosphate + (2E,6E,10E)-geranylgeranyl diphosphate = 2,3-bis-O-(geranylgeranyl)-sn-glycerol 1-phosphate + diphosphate [RHEA:18109]
Member: sn-glycerol-1-phosphate dehydrogenase (EC 1.1.1.261). Genes: egsA (HLASF_0700, A0A0F7P7S6)
  sn-glycerol 1-phosphate + NAD(+) = dihydroxyacetone phosphate + NADH + H(+) [RHEA:21412]
  sn-glycerol 1-phosphate + NADP(+) = dihydroxyacetone phosphate + NADPH + H(+) [RHEA:21416]
Member: phosphoglycerol geranylgeranyltransferase (EC 2.5.1.41). Genes: HLASF_0583 (A0A0F7PBQ8)
  sn-glycerol 1-phosphate + (2E,6E,10E)-geranylgeranyl diphosphate = sn-3-O-(geranylgeranyl)glycerol 1-phosphate + diphosphate [RHEA:23404]
Member: CDP-2,3-bis-(O-geranylgeranyl)-sn-glycerol synthase (EC 2.7.7.67). Genes: carS (HLASF_0224, A0A0F7P962)
  2,3-bis-O-(geranylgeranyl)-sn-glycerol 1-phosphate + CTP + H(+) = CDP-2,3-bis-O-(geranylgeranyl)-sn-glycerol + diphosphate [RHEA:25690]
